Organism: Lolium perenne
Source: MapMan bin assignment (PLAZA 5.0)

Genes assigned to this bin (1):
- V3.Lp_chr7_0.1G338

MapMan bin: Vesicle trafficking > post-Golgi trafficking > target membrane fusion > membrane fusion complexes > Qa-type SNARE components > SYP4-group component
Identifier: 22.3.5.1.1.4
Parent bin: Vesicle trafficking > post-Golgi trafficking > target membrane fusion > membrane fusion complexes > Qa-type SNARE components
